Organism: Streptomyces sparsogenes DSM 40356. Proteins placed by automatic annotation (unreviewed entries).

Sub-pathway: UMP from uracil
Step 1 of 1: uracil phosphoribosyltransferase (EC 2.4.2.9). Genes: upp (SPAR_14884, A0A1R1SKV4)
  UMP + diphosphate = 5-phospho-alpha-D-ribose 1-diphosphate + uracil [RHEA:13017]

Pathway: UMP biosynthesis via salvage pathway (pyrimidine metabolism) in Streptomyces sparsogenes DSM 40356.
